# Starch and sucrose metabolism - Staphylococcus shinii
KEGG pathway spsd00500
Organism: Staphylococcus shinii (Prokaryotes > Bacteria > Bacilli > Staphylococcus)
The steps and any description are KEGG's general ones. This genome's genes are matched to them by orthology.
Only part of this genome's gene assignments is listed here.
Class: Metabolism > Carbohydrate metabolism

## Reactions
- D-Glucose 1-phosphate => UDP-glucose. UTP + D-Glucose 1-phosphate <=> Diphosphate + UDP-glucose (R00289, EC 2.7.7.9). Catalysed by UTP--glucose-1-phosphate uridylyltransferase: galU (JMB28_10905).
- D-Glucose 1-phosphate <=> D-Glucose 6-phosphate (R08639, EC 5.4.2.2). Catalysed by phosphoglucomutase: JMB28_09410.
- D-Glucose => D-Glucose 6-phosphate. ATP + D-Glucose <=> ADP + D-Glucose 6-phosphate (R00299, EC 2.7.1.2). Catalysed by glucokinase: JMB28_06950.
- D-Glucose 6-phosphate <=> D-Fructose 6-phosphate (R00771, EC 5.3.1.9). Catalysed by glucose-6-phosphate isomerase: JMB28_09840.
- alpha,alpha'-Trehalose 6-phosphate => D-Glucose + D-Glucose 6-phosphate. H2O + alpha,alpha'-Trehalose 6-phosphate <=> D-Glucose + D-Glucose 6-phosphate (R00837, EC 3.2.1.93). Catalysed by trehalose-6-phosphate hydrolase: treC (JMB28_12500).
- alpha,alpha-Trehalose => alpha,alpha'-Trehalose 6-phosphate. alpha,alpha-Trehalose + Protein N(pi)-phospho-L-histidine <=> alpha,alpha'-Trehalose 6-phosphate + Protein histidine (R02780, EC 2.7.1.201). Catalysed by sugar PTS system EIIA component: JMB28_07505; trehalose PTS system EIIBC or EIIBCA component: treP (JMB28_12505).
- Cellobiose => 6-Phospho-beta-D-glucosyl-(1,4)-D-glucose. Protein N(pi)-phospho-L-histidine + Cellobiose <=> Protein histidine + 6-Phospho-beta-D-glucosyl-(1,4)-D-glucose (R11172, EC 2.7.1.205). Catalysed by cellobiose PTS system EIIA component: JMB28_01825; cellobiose PTS system EIIB component: JMB28_01820; cellobiose PTS system EIIC component: JMB28_01810.
- 6-Phospho-beta-D-glucosyl-(1,4)-D-glucose => D-Glucose 6-phosphate + D-Glucose. 6-Phospho-beta-D-glucosyl-(1,4)-D-glucose + H2O <=> D-Glucose + D-Glucose 6-phosphate (R00839, EC 3.2.1.86). Catalysed by 6-phospho-beta-glucosidase: JMB28_03105.
- Maltose => D-Glucose. Maltose + H2O <=> 2 D-Glucose (R00028, EC 3.2.1.20). Catalysed by alpha-glucosidase: JMB28_07145.
- Maltose => Maltose 6'-phosphate. Protein N(pi)-phospho-L-histidine + Maltose <=> Protein histidine + Maltose 6'-phosphate (R04111, EC 2.7.1.208). Catalysed by alpha-glucoside PTS system EIICB component: JMB28_03585, JMB28_11440; sugar PTS system EIIA component: JMB28_07505; maltose/glucose PTS system EIICB component: JMB28_01790.
- Sucrose => D-Glucose + D-Fructose. Sucrose + H2O <=> D-Fructose + D-Glucose (R00801, EC 3.2.1.20, 3.2.1.26). Catalysed by alpha-glucosidase: JMB28_07145; beta-fructofuranosidase: JMB28_04930.
- D-Fructose => D-Fructose 6-phosphate. ATP + D-Fructose <=> ADP + D-Fructose 6-phosphate (R00760, EC 2.7.1.4). Catalysed by fructokinase: JMB28_04935.
- Sucrose => Sucrose 6-phosphate. Sucrose + Protein N(pi)-phospho-L-histidine <=> Sucrose 6-phosphate + Protein histidine (R00811, EC 2.7.1.211). Catalysed by sucrose PTS system EIIBCA or EIIBC component: JMB28_03240, JMB28_03640.
- Sucrose 6-phosphate => D-Fructose + D-Glucose 6-phosphate. Sucrose 6-phosphate + H2O <=> D-Fructose + D-Glucose 6-phosphate (R03921, EC 3.2.1.26). Catalysed by beta-fructofuranosidase: JMB28_04930.
